L-arginine degradation via ADI pathway in Clostridium drakei

Class: Amino-acid degradation. Proteins placed by automatic annotation (unreviewed entries).

Sub-pathway: carbamoyl phosphate from L-arginine
Step 1 of 2: arginine deiminase (EC 3.5.3.6). Genes: arcA (B9W14_04610, A0A2U8DMK5)
  L-arginine + H2O = L-citrulline + NH4(+) [RHEA:19597]
